One subsystem of AGORA2 Lactobacillus pentosus KCA1, a genome-scale metabolic model of Lactobacillus pentosus KCA1, version 2.01: 3 reactions and 5 genes.
Reactions are grouped by the subsystem they have in other AGORA2 strains.

1. Sulfate adenyltransferase, EC 2.7.7.4
   ATP + GTP + Water + sulfate -> 5-adenylyl sulfate(2-) + GDP + hydrogenphosphate + Diphosphate  (cytoplasm)
   Genes: 1136177.4.peg.785
   MetaNetX MNXR69878

2. Thioredoxin reductase (EC 1.8.1.9)
   proton + Nicotinamide adenine dinucleotide phosphate - reduced + Oxidized thioredoxin <-> Nicotinamide adenine dinucleotide phosphate + Reduced thioredoxin  (cytoplasm)
   Genes: g.24585.CDS.1931 or g.24585.CDS.790
   MetaNetX MNXR84310

3. Thiosulfate thiol sulfurtransferase
   2 Reduced glutathione + thiosulfate(2-) <-> Oxidized glutathione + Hydrogen sulfide + Sulfite  (cytoplasm)
   Genes: g.24585.CDS.1306 or g.24585.CDS.1524
   MetaNetX MNXR84885

Subsystem: Sulfur metabolism